Organism: Vanilla planifolia
Source: MapMan bin assignment (PLAZA 5.0)

Genes assigned to this bin (1):
- HPP92_019433

MapMan bin: Photosynthesis > photophosphorylation > cytochrome b6/f complex > assembly > assembly factor (DAC)
Identifier: 1.1.2.9.6
Parent bin: Photosynthesis > photophosphorylation > cytochrome b6/f complex > assembly
